Gluconeogenesis in Pseudonocardia bannensis

Class: Carbohydrate biosynthesis. Proteins placed by automatic annotation (unreviewed entries).

Member: phosphoenolpyruvate carboxykinase (GTP) (EC 4.1.1.32). Genes: pckG (HF519_07055, A0A848DFN5), pckG (HF519_12550, A0A848DIM4)
  oxaloacetate + GTP = phosphoenolpyruvate + GDP + CO2 [RHEA:10388]
Member: fructose-bisphosphatase (EC 3.1.3.11). Genes: glpX (HF519_08055, A0A848DFV9)
  beta-D-fructose 1,6-bisphosphate + H2O = beta-D-fructose 6-phosphate + phosphate [RHEA:11064]
Member: pyruvate, water dikinase (EC 2.7.9.2). Genes: HF519_01560 (A0A848DCI2), HF519_01575 (A0A848DCI6), HF519_24185 (A0A848DPZ8)
  pyruvate + ATP + H2O = phosphoenolpyruvate + AMP + phosphate + 2 H(+) [RHEA:11364]
Member: glucose-6-phosphate isomerase (EC 5.3.1.9). Genes: pgi (HF519_02225, A0A848DCX4)
  alpha-D-glucose 6-phosphate = beta-D-fructose 6-phosphate [RHEA:11816]
Member: triose-phosphate isomerase (EC 5.3.1.1). Genes: tpiA (HF519_04620, A0A848DDZ7)
  D-glyceraldehyde 3-phosphate = dihydroxyacetone phosphate [RHEA:18585]
Member: pyruvate carboxylase (EC 6.4.1.1). Genes: HF519_26365 (A0A848DR62)
  hydrogencarbonate + pyruvate + ATP = oxaloacetate + ADP + phosphate + H(+) [RHEA:20844]
